RNA processing > organelle machinery > RNA modification > C-to-U RNA editing > PPR-type RNA editing factor activities > RNA editing factor (CRR2)
Actinidia chinensis, MapMan bin assignment (PLAZA 5.0)

Identifier: 16.11.3.3.4.62
Parent bin: RNA processing > organelle machinery > RNA modification > C-to-U RNA editing > PPR-type RNA editing factor activities

Genes assigned to this bin (1):
- Actinidia34431
